A KEGG organism pathway
Organism: Telmatherina bonti
Genes are placed on KEGG's reference pathway by orthology. The organism may not use every step.
Only part of this genome's gene assignments is listed here.

Reactions:
* Acetate <=> Acetyl-CoA. ATP + Acetate + CoA <=> AMP + Diphosphate + Acetyl-CoA (R00235, EC 6.2.1.1). Catalysed by acetyl-CoA synthetase: acss2 (306754665), acss2l (306758226), LOC306767363 (306767363).
* Glycerone => Glycerone phosphate. ATP + Glycerone <=> ADP + Glycerone phosphate (R01011, EC 2.7.1.29). Catalysed by triose/dihydroxyacetone kinase / FAD-AMP lyase (cyclizing): tkfc (306768848).
* O-Phospho-L-serine => L-Serine. O-Phospho-L-serine + H2O <=> L-Serine + Orthophosphate (R00582, EC 3.1.3.3). Catalysed by phosphoserine phosphatase: psph (306760360).
* 2-Phospho-D-glycerate <=> 3-Phospho-D-glycerate (R01518, EC 5.4.2.11). Catalysed by 2,3-bisphosphoglycerate-dependent phosphoglycerate mutase: LOC306762707 (306762707), pgam2 (306768818), pgam1b (306774544).

This pathway is Methane metabolism - Telmatherina bonti.
KEGG pathway tbt00680
Class: Metabolism > Energy metabolism

Methane is metabolized principally by methanotrophs and methanogens in the global carbon cycle. Methanotrophs consume methane as the only source of carbon, while methanogens produce methane as a metabolic byproduct. Methylotrophs, which are microorganisms that can obtain energy for growth by oxidizing one-carbon compounds, such as methanol and methane, are situated between methanotrophs and methanogens. Methanogens can obtain energy for growth by converting a limited number of substrates to methane under anaerobic conditions. Three types of methanogenic pathways are known: CO2 to methane, methanol to methane, and acetate to methane. Methanogens use 2-mercaptoethanesulfonate (CoM; coenzyme M) as the terminal methyl carrier in methanogenesis and have four enzymes for CoM biosynthesis. Coenzyme B-Coenzyme M heterodisulfide reductase (Hdr), requiring for the final reaction steps of methanogenic pathway, is divided into two types: cytoplasmic HdrABC in most methanogens and membrane-bound HdrED in Methanosarcina species. In methanotrophs and methyltrophs methane is oxidized to form formaldehyde, which is at the diverging point for further oxidation to CO2 for energy source and assimilation for biosynthesis. There are three pathways that convert formaldehyde to C2 or C3 compounds: serine pathway, ribulose monophosphate pathway, and xylulose monophosphate pathway. The first two pathways are found in prokaryotes and the third is found in yeast. As a special case of methylotrophs, various amines can be used as carbon sources in trimethylamine metabolism.
